Protoporphyrin-IX biosynthesis in Fluviicola taffensis DSM 16823

Class: Porphyrin-containing compound metabolism. Proteins placed by automatic annotation (unreviewed entries).

Sub-pathway: 5-aminolevulinate from L-glutamyl-tRNA(Glu)
Step 1 of 2: glutamyl-tRNA reductase (EC 1.2.1.70). Genes: hemA (Fluta_1458, F2IEC8)
  (S)-4-amino-5-oxopentanoate + tRNA(Glu) + NADP(+) = L-glutamyl-tRNA(Glu) + NADPH + H(+) [RHEA:12344]
Step 2 of 2: glutamate-1-semialdehyde 2,1-aminomutase (EC 5.4.3.8). Genes: hemL (Fluta_1604, F2IFX5)
  (S)-4-amino-5-oxopentanoate = 5-aminolevulinate [RHEA:14265]

Sub-pathway: coproporphyrinogen-III from 5-aminolevulinate
Step 1 of 4: porphobilinogen synthase (EC 4.2.1.24). Genes: Fluta_3555 (F2IDA9)
  2 5-aminolevulinate = porphobilinogen + 2 H2O + H(+) [RHEA:24064]
Step 2 of 4: hydroxymethylbilane synthase (EC 2.5.1.61). Genes: hemC (Fluta_1457, F2IEC7)
  4 porphobilinogen + H2O = hydroxymethylbilane + 4 NH4(+) [RHEA:13185]
Step 4 of 4: uroporphyrinogen decarboxylase (EC 4.1.1.37). Genes: hemE (Fluta_0529, F2IFS6)
  uroporphyrinogen III + 4 H(+) = coproporphyrinogen III + 4 CO2 [RHEA:19865]

Sub-pathway: protoporphyrinogen-IX from coproporphyrinogen-III (AdoMet route)
Step 1 of 1: coproporphyrinogen dehydrogenase (EC 1.3.98.3). Genes: Fluta_3132 (F2IKI0)
  coproporphyrinogen III + 2 S-adenosyl-L-methionine = protoporphyrinogen IX + 2 5'-deoxyadenosine + 2 L-methionine + 2 CO2 [RHEA:15425]

Sub-pathway: protoporphyrin-IX from protoporphyrinogen-IX
Step 1 of 1. Genes: Fluta_1576 (F2IF94)
  protoporphyrinogen IX + 3 A = protoporphyrin IX + 3 AH2 [RHEA:62000]
